Organism: Bacillus spizizenii TU-B-10. Proteins placed by automatic annotation (unreviewed entries).

Sub-pathway: AMP from IMP
Step 1 of 2: adenylosuccinate synthase (EC 6.3.4.4). Genes: purA (GYO_4459, G4NZD0)
  IMP + L-aspartate + GTP = N(6)-(1,2-dicarboxyethyl)-AMP + GDP + phosphate + 2 H(+) [RHEA:15753]
Step 2 of 2: adenylosuccinate lyase (EC 4.3.2.2). Genes: purB (GYO_0904, G4NU81)
  (2S)-2-[5-amino-1-(5-phospho-beta-D-ribosyl)imidazole-4-carboxamido]succinate = 5-amino-1-(5-phospho-beta-D-ribosyl)imidazole-4-carboxamide + fumarate [RHEA:23920]
  N(6)-(1,2-dicarboxyethyl)-AMP = fumarate + AMP [RHEA:16853]

Pathway: AMP biosynthesis via de novo pathway (purine metabolism) in Bacillus spizizenii TU-B-10.
